Pathway: Naphthalene degradation - Brevundimonas bullata
KEGG pathway bbul00626
Organism: Brevundimonas bullata (Prokaryotes > Bacteria > Alphaproteobacteria > Brevundimonas)
Derived from the reference map by orthology, which does not show that the pathway is active here.
Class: Metabolism > Xenobiotics biodegradation and metabolism

[Reactions]
* Naphthalene => cis-1,2-Dihydronaphthalene-1,2-diol. Naphthalene + Oxygen + NADH + H+ <=> cis-1,2-Dihydronaphthalene-1,2-diol + NAD+ (R02968, EC 1.14.12.12). Catalysed by naphthalene 1,2-dioxygenase ferredoxin component: U0030_10910.
* Salicylate => 2,5-Dihydroxybenzoate. Salicylate + NADH + Oxygen + H+ <=> 2,5-Dihydroxybenzoate + NAD+ + H2O (R07709, EC 1.14.13.172). Catalysed by naphthalene 1,2-dioxygenase ferredoxin component: U0030_10910; salicylate 5-hydroxylase large subunit: U0030_10920; salicylate 5-hydroxylase small subunit: U0030_10915.
* Salicylate => 2,5-Dihydroxybenzoate. Salicylate + NADPH + Oxygen + H+ <=> 2,5-Dihydroxybenzoate + NADP+ + H2O (R07710, EC 1.14.13.172). Catalysed by naphthalene 1,2-dioxygenase ferredoxin component: U0030_10910; salicylate 5-hydroxylase large subunit: U0030_10920; salicylate 5-hydroxylase small subunit: U0030_10915.
* 1-Methylnaphthalene => cis-1,2-Dihydroxy-1,2-dihydro-8-methylnaphthalene. 1-Methylnaphthalene + Oxygen + NADH + H+ <=> cis-1,2-Dihydroxy-1,2-dihydro-8-methylnaphthalene + NAD+ (R06909, EC 1.14.12.12). Catalysed by naphthalene 1,2-dioxygenase ferredoxin component: U0030_10910.
* 1-Hydroxymethylnaphthalene => 1-Naphthaldehyde. 1-Hydroxymethylnaphthalene + NAD+ <=> 1-Naphthaldehyde + NADH + H+ (R06917, EC 1.1.1.1). Catalysed by S-(hydroxymethyl)glutathione dehydrogenase / alcohol dehydrogenase: U0030_01485; alcohol dehydrogenase, propanol-preferring: adhP (U0030_05770).
* (2-Naphthyl)methanol => 2-Naphthaldehyde. (2-Naphthyl)methanol + NAD+ <=> 2-Naphthaldehyde + NADH + H+ (R06927, EC 1.1.1.1). Catalysed by S-(hydroxymethyl)glutathione dehydrogenase / alcohol dehydrogenase: U0030_01485; alcohol dehydrogenase, propanol-preferring: adhP.
* (2-Naphthyl)methanol => cis-1,2-Dihydroxy-1,2-dihydro-7-hydroxymethylnaphthalene. (2-Naphthyl)methanol + Oxygen + NADH + H+ <=> cis-1,2-Dihydroxy-1,2-dihydro-7-hydroxymethylnaphthalene + NAD+ (R06930, EC 1.14.12.12). Catalysed by naphthalene 1,2-dioxygenase ferredoxin component: U0030_10910.
* 2-Methylnaphthalene => cis-1,2-Dihydroxy-1,2-dihydro-7-methylnaphthalene. 2-Methylnaphthalene + Oxygen + NADH + H+ <=> cis-1,2-Dihydroxy-1,2-dihydro-7-methylnaphthalene + NAD+ (R06937, EC 1.14.12.12). Catalysed by naphthalene 1,2-dioxygenase ferredoxin component: U0030_10910.
